Organism: Rheinheimera salexigens. Proteins placed by automatic annotation (unreviewed entries).

Sub-pathway: (S)-tetrahydrodipicolinate from L-aspartate
Step 1 of 4: aspartate kinase (EC 2.7.2.4). Genes: BI198_07715 (A0A1E7Q9Z0)
  L-aspartate + ATP = 4-phospho-L-aspartate + ADP [RHEA:23776]
Step 1 of 4: aspartate kinase (EC 2.7.2.4); homoserine dehydrogenase (EC 1.1.1.3). Genes: BI198_05470 (A0A1E7Q4F7)
  L-aspartate + ATP = 4-phospho-L-aspartate + ADP [RHEA:23776]
  L-homoserine + NADP(+) = L-aspartate 4-semialdehyde + NADPH + H(+) [RHEA:15761]
  L-homoserine + NAD(+) = L-aspartate 4-semialdehyde + NADH + H(+) [RHEA:15757]
Step 2 of 4: aspartate-semialdehyde dehydrogenase (EC 1.2.1.11). Genes: asd (BI198_06495, A0A1E7Q5D2)
  L-aspartate 4-semialdehyde + phosphate + NADP(+) = 4-phospho-L-aspartate + NADPH + H(+) [RHEA:24284]
Step 3 of 4: 4-hydroxy-tetrahydrodipicolinate synthase (EC 4.3.3.7). Genes: dapA (BI198_10045, A0A1E7Q6P3)
  L-aspartate 4-semialdehyde + pyruvate = (2S,4S)-4-hydroxy-2,3,4,5-tetrahydrodipicolinate + H2O + H(+) [RHEA:34171]
Step 4 of 4: 4-hydroxy-tetrahydrodipicolinate reductase (EC 1.17.1.8). Genes: dapB (BI198_14695, A0A1E7Q987)
  (S)-2,3,4,5-tetrahydrodipicolinate + NAD(+) + H2O = (2S,4S)-4-hydroxy-2,3,4,5-tetrahydrodipicolinate + NADH + H(+) [RHEA:35323]
  (S)-2,3,4,5-tetrahydrodipicolinate + NADP(+) + H2O = (2S,4S)-4-hydroxy-2,3,4,5-tetrahydrodipicolinate + NADPH + H(+) [RHEA:35331]

Sub-pathway: DL-2,6-diaminopimelate from (S)-tetrahydrodipicolinate
Step 1 of 1: diaminopimelate dehydrogenase (EC 1.4.1.16). Genes: BI198_02310 (A0A1E7Q322)
  meso-2,6-diaminopimelate + NADP(+) + H2O = (S)-2-amino-6-oxoheptanedioate + NH4(+) + NADPH + H(+) [RHEA:13561]

Sub-pathway: LL-2,6-diaminopimelate from (S)-tetrahydrodipicolinate (succinylase route)
Step 1 of 3: 2,3,4,5-tetrahydropyridine-2,6-dicarboxylate N-succinyltransferase (EC 2.3.1.117). Genes: dapD (BI198_14205, A0A1E7Q8Y5)
  (S)-2,3,4,5-tetrahydrodipicolinate + succinyl-CoA + H2O = (S)-2-succinylamino-6-oxoheptanedioate + CoA [RHEA:17325]

Sub-pathway: DL-2,6-diaminopimelate from LL-2,6-diaminopimelate
Step 1 of 1: diaminopimelate epimerase (EC 5.1.1.7). Genes: dapF (BI198_00890, A0A1E7Q267)
  (2S,6S)-2,6-diaminopimelate = meso-2,6-diaminopimelate [RHEA:15393]

Sub-pathway: L-lysine from DL-2,6-diaminopimelate
Step 1 of 1: diaminopimelate decarboxylase (EC 4.1.1.20). Genes: lysA (BI198_00885, A0A1E7Q2C7)
  meso-2,6-diaminopimelate + H(+) = L-lysine + CO2 [RHEA:15101]

Pathway: L-lysine biosynthesis via DAP pathway (amino-acid biosynthesis) in Rheinheimera salexigens.
